Pathway: Tyrosine metabolism - Calycomorphotria hydatis
KEGG pathway chya00350
Organism: Calycomorphotria hydatis (Prokaryotes > Bacteria > Planctomycetota > Calycomorphotria)
Derived from the reference map by orthology, which does not show that the pathway is active here.
Class: Metabolism > Amino acid metabolism

Reactions:
L-Tyrosine <=> 3-(4-Hydroxyphenyl)pyruvate. L-Tyrosine + 2-Oxoglutarate <=> 3-(4-Hydroxyphenyl)pyruvate + L-Glutamate (R00734, EC 2.6.1.1, 2.6.1.9). Catalysed by aspartate aminotransferase: V22_09660, V22_15450; histidinol-phosphate aminotransferase: hisC (V22_34020).
